Protein modification > lipidation > Cys-linked S-acylation
Zea mays, MapMan bin assignment (MapMan store resource 537)

Identifier: 18.3.3
Parent bin: Protein modification > lipidation
Child terms with annotated genes: Protein modification > lipidation > Cys-linked S-acylation > group-A protein S-acyltransferase activities (14); Protein modification > lipidation > Cys-linked S-acylation > group-B protein S-acyltransferase activities (8); Protein modification > lipidation > Cys-linked S-acylation > group-C protein S-acyltransferase activities (9); Protein modification > lipidation > Cys-linked S-acylation > protein S-acyltransferase (PAT17) (1); Protein modification > lipidation > Cys-linked S-acylation > protein S-acyltransferase (PAT23/24) (4); Protein modification > lipidation > Cys-linked S-acylation > acyl-protein thioesterase (APT) (4); Protein modification > lipidation > Cys-linked S-acylation > palmitoyl-protein thioesterase (PPT) (3)

Protein modification > lipidation > Cys-linked S-acylation > group-A protein S-acyltransferase activities (14):
- LOC103651666 (probable protein S-acyltransferase 4)
- LOC103654403 (probable protein S-acyltransferase 6)
- LOC103650026 (probable protein S-acyltransferase 1)
- LOC100283526 (palmitoyltransferase ZDHHC9)
- LOC100191906 (palmitoyltransferase ZDHHC9)
- LOC100274463 (putative protein S-acyltransferase 7)
- LOC100284840 (protein S-acyltransferase)
- LOC103649384 (probable protein S-acyltransferase 6)
- LOC103650825 (probable protein S-acyltransferase 7)
- LOC103650958 (protein S-acyltransferase 8)
- LOC100273325 (Protein S-acyltransferase 8)
- LOC100274096 (uncharacterized LOC100274096)
- LOC100283598 (uncharacterized LOC100283598)
- LOC100283500 (uncharacterized LOC100283500)

Protein modification > lipidation > Cys-linked S-acylation > group-B protein S-acyltransferase activities (8):
LOC100193690, LOC100273154, LOC103642188, LOC100282464, LOC100382953, LOC100281605, LOC100282120, LOC100282660

Protein modification > lipidation > Cys-linked S-acylation > group-C protein S-acyltransferase activities (9):
- LOC100193417 (uncharacterized LOC100193417)
- LOC100194215 (putative protein S-acyltransferase 22)
- LOC100279394 (Protein S-acyltransferase 21)
- LOC100281655 (uncharacterized LOC100281655)
- LOC100382695 (uncharacterized LOC100382695)
- LOC100383158 (putative protein S-acyltransferase 19)
- LOC100383184 (uncharacterized LOC100383184)
- LOC103631961 (probable protein S-acyltransferase 22)
- Zm00001d010300

Protein modification > lipidation > Cys-linked S-acylation > protein S-acyltransferase (PAT17) (1):
LOC100284321

Protein modification > lipidation > Cys-linked S-acylation > protein S-acyltransferase (PAT23/24) (4):
- LOC103629705 (protein S-acyltransferase 24)
- LOC103638729 (protein S-acyltransferase 24)
- LOC100382571 (uncharacterized LOC100382571)
- LOC103626727 (protein S-acyltransferase 24)

Protein modification > lipidation > Cys-linked S-acylation > acyl-protein thioesterase (APT) (4):
LOC100283662, LOC103651602, LOC103635415, LOC100192559

Protein modification > lipidation > Cys-linked S-acylation > palmitoyl-protein thioesterase (PPT) (3):
- LOC100193420 (uncharacterized LOC100193420)
- LOC100216902 (palmitoyl-protein thioesterase 1)
- Zm00001d000041
